Fatty acid beta-oxidation in Flagellimonas eckloniae

Class: Lipid metabolism. Proteins placed by automatic annotation (unreviewed entries).

Member: 3-hydroxyacyl-CoA dehydrogenase (EC 1.1.1.35). Genes: AAY42_01715 (A0A0Q1H5D1)
  a (3S)-3-hydroxyacyl-CoA + NAD(+) = a 3-oxoacyl-CoA + NADH + H(+) [RHEA:22432]
